5-phospho-alpha-D-ribose 1-diphosphate biosynthesis in Dialister micraerophilus DSM 19965

Class: Metabolic intermediate biosynthesis. Proteins placed by automatic annotation (unreviewed entries).

Sub-pathway: 5-phospho-alpha-D-ribose 1-diphosphate from D-ribose 5-phosphate (route I)
Step 1 of 1: ribose-phosphate diphosphokinase (EC 2.7.6.1). Genes: prs (HMPREF9083_1151, F2BY83)
  D-ribose 5-phosphate + ATP = 5-phospho-alpha-D-ribose 1-diphosphate + AMP + H(+) [RHEA:15609]
